EMBL GEMs Corynebacterium ciconiae DSM 44920: Methionine Metabolism
Organism: Corynebacterium ciconiae DSM 44920
15 reactions and 11 genes.
The model file names no subsystems; reactions are grouped by the subsystem or pathway that their identifiers have in BiGG, VMH, KEGG or MetaCyc, so a group may be only a fragment of its pathway.

- Acetyl-CoA + L-Homoserine <-> CoA + O Acetyl L homoserine in the cytosol. Homoserine O trans acetylase (EC 2.3.1.31), encoded by WP_018020061.1.
- L-Cysteine + O Acetyl L homoserine -> Acetate + L-Cystathionine + H+ in the cytosol. Metb1 (EC 2.5.1.48), no gene assigned.
- L-Cystathionine + H2O -> L-Homocysteine + Ammonium + Pyruvate in the cytosol. Cystathionine b-lyase (EC 4.4.1.8), encoded by WP_018018982.1 or WP_018020062.1.
- S-Adenosyl-L-methionine + L-Homocysteine -> S-Adenosyl-L-homocysteine + H+ + L-Methionine in the cytosol. Homocysteine S-methyltransferase (EC 2.1.1.10), encoded by WP_018019513.1.
- S-Adenosyl-L-homocysteine + H2O -> Adenine + S-Ribosyl-L-homocysteine in the cytosol. S-adenosylhomocysteine nucleosidase (EC 3.2.2.9), encoded by WP_018019517.1.
- S-Ribosyl-L-homocysteine -> 4,5-dihydroxy-2,3-pentanedione + L-Homocysteine in the cytosol. S-ribosylhomocysteine cleavage enzyme (EC 4.4.1.21), encoded by WP_018018428.1.
- 4,5-dihydroxy-2,3-pentanedione -> (2R,4S)-2-methyl-2,4-dihydroxydihydrofuran-3-one in the cytosol. 4,5-dihydroxy-2,3-pentanedione cyclization (spontaneous), spontaneous (no gene).
- H2O + (2R,4S)-2-methyl-2,4-dihydroxydihydrofuran-3-one -> (2R,4S)-2-methyl-2,3,3,4-tetrahydroxytetrahydrofuran in the cytosol. (2R,4S)-2-methyl-2,3,3,4-tetrahydroxytetrahydrofuran synthesis (spontaneous), spontaneous (no gene).
- 5-Methyltetrahydrofolate + L-Homocysteine -> H+ + L-Methionine + 5,6,7,8-Tetrahydrofolate in the cytosol. Methionine synthase (EC 2.1.1.13), encoded by WP_018019711.1.
- ATP + H2O + L-Methionine -> S-Adenosyl-L-methionine + Phosphate + Diphosphate in the cytosol. Methionine adenosyltransferase (EC 2.5.1.6), encoded by WP_018019810.1.
- S-Adenosyl-L-methionine + Cytosine <-> S-Adenosyl-L-homocysteine + H+ + 5-Methylcytosine in the cytosol. Cytosine 5 methyltransferase (EC 2.1.1.37), no gene assigned.
- Hydrogen peroxide + L-Methionine -> H2O + L-Methionine Sulfoxide in the cytosol. Methionine oxidation (spontaneous), spontaneous (no gene).
- L-Methionine Sulfoxide + Reduced thioredoxin -> H2O + L-Methionine + Oxidized thioredoxin in the cytosol. L-methionine-S-oxide reductase (EC 1.8.4.14), encoded by WP_018018382.1 and WP_018018536.1.
- Hydrogen peroxide + L-Methionine -> H2O + L-methionine-R-sulfoxide in the cytosol. Methionine oxidation 2 (spontaneous), spontaneous (no gene).
- L-methionine-R-sulfoxide + Reduced thioredoxin -> H2O + L-Methionine + Oxidized thioredoxin in the cytosol. L-methionine-R-sulfoxide reductase (EC 1.8.4.14), encoded by WP_018020436.1.